# Glycerolipid metabolism - Comamonas aquatica
KEGG pathway caqt00561
Organism: Comamonas aquatica (Prokaryotes > Bacteria > Betaproteobacteria > Comamonas)
Genes are placed on KEGG's reference pathway by orthology. The organism may not use every step.
Class: Metabolism > Lipid metabolism

[Reactions]
  1-Acyl-sn-glycerol 3-phosphate => Phosphatidate. Phosphatidate + CoA <=> 1-Acyl-sn-glycerol 3-phosphate + Acyl-CoA (R02241, EC 2.3.1.51). Catalysed by 1-acyl-sn-glycerol-3-phosphate acyltransferase: KAQ61_13020, KAQ61_13745.
  Glycerol => sn-Glycerol 3-phosphate. ATP + Glycerol <=> ADP + sn-Glycerol 3-phosphate (R00847, EC 2.7.1.30). Catalysed by glycerol kinase: glpK (KAQ61_15135).
  Acyl phosphate + sn-Glycerol 3-phosphate => 1-Acyl-sn-glycerol 3-phosphate. Acyl phosphate + sn-Glycerol 3-phosphate <=> 1-Acyl-sn-glycerol 3-phosphate + Orthophosphate (R12241, EC 2.3.1.275). Catalysed by acyl phosphate:glycerol-3-phosphate acyltransferase: plsY (KAQ61_04805).
  1,2-Diacyl-sn-glycerol => Phosphatidate. ATP + 1,2-Diacyl-sn-glycerol <=> ADP + Phosphatidate (R02240, EC 2.7.1.107). Catalysed by diacylglycerol kinase (ATP): KAQ61_14385.
  Glycerol <=> Glycerone. Glycerol + NAD+ <=> Glycerone + NADH + H+ (R01034, EC 1.1.1.6). Catalysed by glycerol dehydrogenase: KAQ61_06315.
  D-Glycerate => 2-Phospho-D-glycerate. D-Glycerate + ATP <=> 2-Phospho-D-glycerate + ADP (R08572, EC 2.7.1.165). Catalysed by glycerate 2-kinase: KAQ61_06540.
  Glycerol <=> D-Glyceraldehyde. Glycerol + NADP+ <=> D-Glyceraldehyde + NADPH + H+ (R01041, EC 1.1.1.2). Catalysed by alcohol dehydrogenase (NADP+): KAQ61_17090.
  Acyl-[acyl-carrier protein] => Acyl phosphate. Acyl-[acyl-carrier protein] + Orthophosphate <=> Acyl phosphate + Acyl-carrier protein (R12240, EC 2.3.1.274). Catalysed by phosphate acyltransferase: plsX (KAQ61_01920).
